PpGpp biosynthesis in Verrucosispora sioxanthis

Class: Purine metabolism. Proteins placed by automatic annotation (unreviewed entries).

Sub-pathway: ppGpp from GTP
Step 1 of 2: GTP diphosphokinase (EC 2.7.6.5). Genes: ENC19_00565 (A0A6M1KRG5)
  GTP + ATP = guanosine 3'-diphosphate 5'-triphosphate + AMP [RHEA:22088]
